Organism: Zostera marina
Source: MapMan bin assignment (PLAZA 5.0)

Genes assigned to this bin (1):
- Zosma05g31210

MapMan bin: Cytoskeleton organisation > microtubular network > Kinesin microtubule-based motor protein activities > motor protein (Kinesin-6)
Identifier: 20.1.3.5
Parent bin: Cytoskeleton organisation > microtubular network > Kinesin microtubule-based motor protein activities
